Inorganic Ion Transport and Metabolism in Halomonas gudaonensis CGMCC 1 6133
Subsystem of EMBL GEMs Halomonas gudaonensis CGMCC 1 6133, a genome-scale metabolic model of Halomonas gudaonensis CGMCC 1 6133. It holds 47 reactions and 33 genes.
The model file names no subsystems; reactions are grouped by the subsystem or pathway that their identifiers have in BiGG, VMH, KEGG or MetaCyc, so a group may be only a fragment of its pathway.

1. Calcium / sodium antiporter (1:1)
   Calcium [cytosol] + Sodium [periplasm] <=> Sodium [cytosol] + Calcium [periplasm]
   Genes: WP_089686408.1

2. Chloride transport out via proton antiport (2:1) (periplasm)
   H+ [cytosol] + 2 Chloride [periplasm] => 2 Chloride [cytosol] + H+ [periplasm]
   Genes: WP_089682455.1

3. Cuprous Oxidase (Cu+1), EC 1.16.3
   4 Cu+ + 4 H+ + O2 => 4 Cu2+ + 2 H2O  (periplasm)
   Genes: WP_089686921.1

4. Copper transport in via permease (no H+)
   Cu2+ [periplasm] => Cu2+ [cytosol]
   Genes: WP_023007116.1

5. Copper (Cu+2) ABC transporter (periplasm), EC 3.6.3.4
   ATP [cytosol] + Cu2+ [cytosol] + H2O [cytosol] => ADP [cytosol] + H+ [cytosol] + Phosphate [cytosol] + Cu2+ [periplasm]
   Genes: WP_089685299.1 or WP_089687098.1

6. Cyanide sulfurtransferase (periplasmic), EC 2.8.1.1
   Hydrogen cyanide + Thiosulfate => H+ + Sulfite + Thiocyanate  (periplasm)
   Genes: WP_089686518.1

7. Iron (II) transport via ABC system (periplasm)
   ATP [cytosol] + H2O [cytosol] + Fe2+ [periplasm] => ADP [cytosol] + Fe2+ [cytosol] + H+ [cytosol] + Phosphate [cytosol]
   Genes: WP_089681925.1 or WP_089687765.1

8. Iron (+2) transport in via permease (no H+)
   Fe2+ [periplasm] => Fe2+ [cytosol]
   Genes: WP_023007116.1

9. Iron transport from ferric-dicitrate via ABC system (periplasm)
   ATP [cytosol] + H2O [cytosol] + Fe(III)dicitrate [periplasm] => ADP [cytosol] + 2 Citrate [cytosol] + Fe3+ [cytosol] + H+ [cytosol] + Phosphate [cytosol]
   Genes: WP_089684190.1 and WP_089684196.1 and WP_089684216.1

10. Fe-enterobactin transport via ABC system (periplasm), EC 3.6.3.34
   ATP [cytosol] + H2O [cytosol] + Fe-enterobactin [periplasm] => ADP [cytosol] + Fe-enterobactin [cytosol] + H+ [cytosol] + Phosphate [cytosol]

11. Fe-enterobactin reduction (Fe(III)-unloading)
   2 Fe-enterobactin + Reduced riboflavin => 2 Enterochelin + 2 Fe2+ + 2 H+ + Riboflavin  (cytosol)

12. Enterochelin transport (secretion periplasm)
   Enterochelin [periplasm] + H+ [periplasm] => H+ [cytosol] + Enterochelin [extracellular space]
   Genes: WP_089681917.1

13. Ferroxamine transport via ABC system (periplasm)
   ATP [cytosol] + H2O [cytosol] + Ferroxamine [periplasm] => ADP [cytosol] + Ferroxamine [cytosol] + H+ [cytosol] + Phosphate [cytosol]
   Genes: WP_089684190.1 and WP_089684196.1 and WP_089684216.1

14. Ferroxamine reductase
   FADH2 + 2 Ferroxamine => FAD + 2 Fe2+ + 2 Ferroxamine minus Fe(3) + 2 H+  (cytosol)
   Genes: WP_089684194.1

15. Ferroxamine (minus Fe3) secretion (to periplasm)
   Ferroxamine minus Fe(3) [cytosol] + H+ [periplasm] => H+ [cytosol] + Ferroxamine minus Fe(3) [periplasm]

16. Ferroxamine (minus Fe3) secretion (to extracellular)
   Ferroxamine minus Fe(3) [periplasm] + H+ [periplasm] => H+ [cytosol] + Ferroxamine minus Fe(3) [extracellular space]

17. Ferroxamine reductase
   2 Ferroxamine + Reduced FMN => 2 Fe2+ + 2 Ferroxamine minus Fe(3) + FMN + 2 H+  (cytosol)
   Genes: WP_089684194.1

18. Ferroxamine reductase
   2 Ferroxamine + Reduced riboflavin => 2 Fe2+ + 2 Ferroxamine minus Fe(3) + 2 H+ + Riboflavin  (cytosol)
   Genes: WP_089684194.1

19. Ferroxidase, EC 1.16.3.1
   4 Fe2+ + 4 H+ + O2 => 4 Fe3+ + 2 H2O  (periplasm)
   Genes: WP_089686921.1

20. Iron (III) transport via ABC system (periplasm to cytoplasm), EC 3.6.3.30
   ATP [cytosol] + H2O [cytosol] + Fe3+ [periplasm] => ADP [cytosol] + Fe3+ [cytosol] + H+ [cytosol] + Phosphate [cytosol]
   Genes: WP_089686977.1 and WP_089686979.1 and WP_089687103.1

21. Mercury (Hg+2) ABC transporter (periplasm)
   ATP [cytosol] + H2O [cytosol] + Hg2+ [cytosol] => ADP [cytosol] + H+ [cytosol] + Phosphate [cytosol] + Hg2+ [periplasm]
   Genes: WP_089685299.1

22. Magnesium (Mg+2) ABC transporter (ubtake, periplasm), EC 3.6.3.2
   ATP [cytosol] + H2O [cytosol] + Magnesium [periplasm] => ADP [cytosol] + H+ [cytosol] + Magnesium [cytosol] + Phosphate [cytosol]
   Genes: WP_089682678.1 or WP_089685981.1

23. Manganese transport in via permease (no H+)
   Mn2+ [periplasm] => Mn2+ [cytosol]
   Genes: WP_023007116.1

24. Molybdate transport via ABC system (periplasm), EC 3.6.3.29
   ATP [cytosol] + H2O [cytosol] + Molybdate [periplasm] => ADP [cytosol] + H+ [cytosol] + Molybdate [cytosol] + Phosphate [cytosol]
   Genes: (WP_089687134.1 and WP_089687136.1 and WP_089687138.1) or (WP_089687132.1 and WP_089687134.1 and WP_089687136.1 and WP_089687138.1)

25. Nitrious oxide transport (diffusion)
   Nitrous oxide [periplasm] <=> Nitrous oxide [cytosol]
   Genes: none (spontaneous)

26. Sodium transport out via proton antiport (cytoplasm to periplasm)
   Sodium [cytosol] + H+ [periplasm] => H+ [cytosol] + Sodium [periplasm]
   Genes: WP_089682216.1 or WP_089686031.1

27. Ammonia reversible transport (periplasm)
   Ammonium [periplasm] <=> Ammonium [cytosol]
   Genes: none (spontaneous)

28. Nickle (Ni+2) ABC transporter (periplasm), EC 3.6.3.24
   ATP [cytosol] + H2O [cytosol] + Nickel [cytosol] => ADP [cytosol] + H+ [cytosol] + Phosphate [cytosol] + Nickel [periplasm]
   Genes: WP_089685299.1

29. NO transport (diffusion)
   Nitric oxide [periplasm] <=> Nitric oxide [cytosol]
   Genes: none (spontaneous)

30. O2 transport via diffusion (periplasm)
   O2 [periplasm] <=> O2 [cytosol]
   Genes: none (spontaneous)

31. Phosphate transport via ABC system (uptake, periplasm), EC 3.6.3.27
   ATP [cytosol] + H2O [cytosol] + Phosphate [periplasm] => ADP [cytosol] + H+ [cytosol] + 2 Phosphate [cytosol]
   Genes: WP_089682648.1 and WP_089682650.1 and WP_089682652.1 and WP_089683344.1

32. Salmochelin S4 Fe III transport via ABC system periplasm
   ATP [cytosol] + H2O [cytosol] + Salmochelin-S4-Fe-III [periplasm] => ADP [cytosol] + H+ [cytosol] + Phosphate [cytosol] + Salmochelin-S4-Fe-III [cytosol]

33. Salmochelin S4 Fe III reduction Fe III unloading
   Reduced riboflavin + 2 Salmochelin-S4-Fe-III => 2 Fe2+ + 2 H+ + Riboflavin + 2 Salmochelin-S4  (cytosol)

34. Salmochelin S4 transport secretion periplasm
   H+ [periplasm] + Salmochelin-S4 [periplasm] => H+ [cytosol] + Salmochelin-S4 [extracellular space]

35. Sulfate transport in via proton symport (periplasm to cytoplasm)
   H+ [periplasm] + Sulfate [periplasm] => H+ [cytosol] + Sulfate [cytosol]
   Genes: WP_089683124.1

36. Sulfate transport via ABC system (periplasm), EC 3.6.3.25
   ATP [cytosol] + H2O [cytosol] + Sulfate [periplasm] => ADP [cytosol] + H+ [cytosol] + Phosphate [cytosol] + Sulfate [cytosol]
   Genes: (WP_089687134.1 and WP_089687136.1 and WP_089687138.1) or (WP_089687132.1 and WP_089687134.1 and WP_089687136.1 and WP_089687138.1)

37. Thiosulfate transport via ABC system (periplasm), EC 3.6.3.25
   ATP [cytosol] + H2O [cytosol] + Thiosulfate [periplasm] => ADP [cytosol] + H+ [cytosol] + Phosphate [cytosol] + Thiosulfate [cytosol]
   Genes: (WP_089687134.1 and WP_089687136.1 and WP_089687138.1) or (WP_089687132.1 and WP_089687134.1 and WP_089687136.1 and WP_089687138.1)

38. Cadmium (Cd+2) ABC transporter (periplasm), EC 3.6.3.46
   ATP [cytosol] + Cadmium [cytosol] + H2O [cytosol] => ADP [cytosol] + H+ [cytosol] + Phosphate [cytosol] + Cadmium [periplasm]
   Genes: WP_089685299.1

39. Cadmium (+2) transport in via permease (no H+)
   Cadmium [periplasm] => Cadmium [cytosol]
   Genes: WP_023007116.1

40. Cobalt (Co+2) ABC transporter (periplasm)
   ATP [cytosol] + Co2+ [cytosol] + H2O [cytosol] => ADP [cytosol] + H+ [cytosol] + Phosphate [cytosol] + Co2+ [periplasm]
   Genes: WP_089685299.1

41. Cobalt transport in via permease (no H+)
   Co2+ [periplasm] => Co2+ [cytosol]
   Genes: WP_023007116.1

42. Potassium transport in via proton symport (periplasm)
   H+ [periplasm] + Potassium [periplasm] => H+ [cytosol] + Potassium [cytosol]
   Genes: WP_089687516.1 or (WP_089687516.1 and WP_089687519.1)

43. Potassium transport out via proton antiport (periplasm)
   Potassium [cytosol] + H+ [periplasm] => H+ [cytosol] + Potassium [periplasm]
   Genes: WP_089682216.1

44. Nitrite transport in via proton symport, reversible (periplasm)
   H+ [periplasm] + Nitrite [periplasm] <=> H+ [cytosol] + Nitrite [cytosol]
   Genes: WP_089683013.1

45. Nitrate transport in via nitrite antiport (periplasm)
   Nitrite [cytosol] + Nitrate [periplasm] => Nitrate [cytosol] + Nitrite [periplasm]
   Genes: WP_089683013.1

46. Zinc (Zn+2) ABC transporter, efflux (periplasm), EC 3.6.3.5
   ATP [cytosol] + H2O [cytosol] + Zinc [cytosol] => ADP [cytosol] + H+ [cytosol] + Phosphate [cytosol] + Zinc [periplasm]
   Genes: WP_089685299.1

47. Zinc transport in via permease (no H+)
   Zinc [periplasm] => Zinc [cytosol]
   Genes: WP_023007116.1